# Enzyme classification > EC_1 oxidoreductases > EC_1.17 oxidoreductase acting on CH or CH2 group

Organism: Anthoceros agrestis
Source: MapMan bin assignment (PLAZA 5.0)

Genes assigned to this bin (1):
- AagrBONN_evm.TU.Sc2ySwM_228.5137__5138

Identifier: 50.1.16
Parent bin: Enzyme classification > EC_1 oxidoreductases
